L-proline degradation into L-glutamate in Phenylobacterium kunshanense

Class: Amino-acid degradation. Proteins placed by automatic annotation (unreviewed entries).

Sub-pathway: L-glutamate from L-proline
Step 2 of 2: L-glutamate gamma-semialdehyde dehydrogenase (EC 1.2.1.88); proline dehydrogenase (EC 1.5.5.2). Genes: DJ019_04495 (A0A328BL84)
  L-glutamate 5-semialdehyde + NAD(+) + H2O = L-glutamate + NADH + 2 H(+) [RHEA:30235]
  L-proline + a quinone = (S)-1-pyrroline-5-carboxylate + a quinol + H(+) [RHEA:23784]
